Organism: Sphingobacterium paucimobilis HER1398. Proteins placed by automatic annotation (unreviewed entries).

Sub-pathway: malonyl-CoA from acetyl-CoA
Step 1 of 1: biotin carboxylase (EC 6.3.4.14). Genes: M472_18470 (U2HG61)
  N(6)-biotinyl-L-lysyl-[protein] + hydrogencarbonate + ATP = N(6)-carboxybiotinyl-L-lysyl-[protein] + ADP + phosphate + H(+) [RHEA:13501]
Step 1 of 1: acetyl-CoA carboxytransferase (EC 2.1.3.15). Genes: accA (M472_13635, U2J4C6), accD (M472_17630, U2J6Q6)
  N(6)-carboxybiotinyl-L-lysyl-[protein] + acetyl-CoA = N(6)-biotinyl-L-lysyl-[protein] + malonyl-CoA [RHEA:54728]

Pathway: malonyl-CoA biosynthesis (lipid metabolism) in Sphingobacterium paucimobilis HER1398.
